MapMan bin: Coenzyme metabolism > tetrapyrrole biosynthesis > protoporphyrin IX formation > protoporphyrinogen IX oxidase
Species: Glycine max
Database: MapMan bin assignment (MapMan store resource 533)
Identifier: 7.12.4.3
Parent bin: Coenzyme metabolism > tetrapyrrole biosynthesis > protoporphyrin IX formation

Genes assigned to this bin (1):
- LOC100810190 (protoporphyrinogen oxidase 1, chloroplastic)
